Citrate cycle (TCA cycle) in Canis familiaris
Subsystem of Path2Models BMID000000141291, a genome-scale metabolic model of Canis familiaris. It holds 26 reactions and 30 genes.
The model assigns no subsystems; reactions are grouped by the KEGG pathway of their KEGG reaction, so a group may be only a fragment of its pathway. Arrows are two-way because the pipeline did not curate directions.

reaction | equation | compartment | EC | gene rule | PMID
MNXR5404_i: oxalosuccinate carboxy-lyase (2-oxoglutarate-forming) | H(+) + oxalatosuccinate(3-) <=> CO(2) + 2-oxoglutarate | intracellular | 1.1.1.41, 1.1.1.42, 4.1.1.- | IDH1 or IDH2 or IDH3B or IDH3A or IDH3G | -
MNXR59171_i: R00621 | 2 H(+) + 2-oxoglutarate + Thiamine diphosphate <=> CO(2) + 3-Carboxy-1-hydroxypropyl-ThPP | intracellular | 1.2.4.2 | OGDH or OGDHL | -
MNXR59473_i: R03316 | [Dihydrolipoyllysine-residue succinyltransferase] S-succinyldihydrolipoyllysine + Thiamine diphosphate <=> 3-Carboxy-1-hydroxypropyl-ThPP + Enzyme N6-(lipoyl)lysine | intracellular | 1.2.4.2 | OGDH or OGDHL | -
MNXR59470_i: R03270 | H(+) + [Dihydrolipoyllysine-residue acetyltransferase] S-acetyldihydrolipoyllysine + Thiamine diphosphate <=> 2-Hydroxyethyl-ThPP + Enzyme N6-(lipoyl)lysine | intracellular | 1.2.4.1 | PDHB or PDHA1 | -
MNXR59103_i: pyruvate:thiamin diphosphate acetaldehydetransferase (decarboxylating) | H(+) + H(+) + pyruvate + Thiamine diphosphate <=> CO(2) + 2-Hydroxyethyl-ThPP | intracellular | 1.2.4.1, 2.2.1.6, 4.1.1.1 | PDHB or PDHA1 | -
MNXR55831_i: GTP:oxaloacetate carboxy-lyase (adding GTP;phosphoenolpyruvate-forming) | H(+) + oxaloacetate + GTP <=> CO(2) + GDP(2-) + phosphoenolpyruvate | intracellular | 4.1.1.32 | PCK1 or PCK2 | -
MNXR57656_i: ITP:oxaloacetate carboxy-lyase (adding ITP; phosphoenolpyruvate-forming) | H(+) + CO(2) + phosphoenolpyruvate + IDP <=> ITP(3-) + oxaloacetate | intracellular | 4.1.1.32, 4.1.1.49 | PCK1 or PCK2 | -
MNXR59181_i: Succinate:CoA ligase (IDP-forming) | H(+) + phosphate + IDP + succinyl-CoA(5-) <=> CoA + succinate(2-) + ITP(3-) | intracellular | 6.2.1.4 | SUCLG1 or SUCLG2 or SUCLA2 | -
MNXR4958_i: Succinate:CoA ligase (ADP-forming) | ADP + phosphate + succinyl-CoA(5-) <=> CoA + succinate(2-) + ATP | intracellular | 6.2.1.4, 6.2.1.5 | SUCLG1 or SUCLG2 or SUCLA2 | -
MNXR55927_i: Succinate:CoA ligase (GDP-forming) | H(+) + CoA + succinate(2-) + GTP <=> GDP(2-) + phosphate + succinyl-CoA(5-) | intracellular | 6.2.1.4 | SUCLG1 or SUCLG2 or SUCLA2 | -
MNXR15076_i: succinyl-CoA:enzyme N6-(dihydrolipoyl)lysine S-succinyltransferase | dihydrolipoylprotein + succinyl-CoA(5-) <=> CoA + [Dihydrolipoyllysine-residue succinyltransferase] S-succinyldihydrolipoyllysine | intracellular | 2.3.1.61 | DLST or DLD or OGDH or OGDHL | -
MNXR3972_i: 2-oxoglutarate:ferredoxin oxidoreductase (decarboxylating) | 2 H(+) + CO(2) + 2 reduced ferredoxin + succinyl-CoA(5-) <=> CoA + 2 oxidized ferredoxin + 2-oxoglutarate | intracellular | 1.2.7.3 | DLST or DLD or OGDH or OGDHL | -
MNXR31728_i: Isocitrate:NAD+ oxidoreductase (decarboxylating) | NAD(+) + isocitrate(3-) <=> NADH(2-) + CO(2) + 2-oxoglutarate | intracellular | 1.1.1.286, 1.1.1.41 | IDH3B or IDH3A or IDH3G or IDH1 or IDH2 | -
MNXR56605_i: pyruvate:ferredoxin 2-oxidoreductase (CoA-acetylating) | H(+) + CO(2) + reduced ferredoxin + acetyl-CoA(4-) <=> CoA + oxidized ferredoxin + pyruvate | intracellular | 1.2.7.-, 1.2.7.1 | DLD or PDHX or PDHB or PDHA1 or DLAT | -
MNXR4112_i: Pyruvate:carbon-dioxide ligase (ADP-forming) | pyruvate + ATP + bicarbonate <=> H(+) + oxaloacetate + ADP + phosphate | intracellular | 6.4.1.1 | PC | -
MNXR389_i: acetyl-CoA:oxaloacetate C-acetyltransferase [(pro-S)-carboxymethyl-forming, ADP-phosphorylating] | CoA + citrate + ATP <=> acetyl-CoA(4-) + oxaloacetate + ADP + phosphate | intracellular | 2.3.3.8, 4.1.3.6 | ACLY or CS | -
MNXR15075_i: acetyl-CoA:enzyme N6-(dihydrolipoyl)lysine S-acetyltransferase | dihydrolipoylprotein + acetyl-CoA(4-) <=> CoA + [Dihydrolipoyllysine-residue acetyltransferase] S-acetyldihydrolipoyllysine | intracellular | 2.3.1.12 | DLAT | -
MNXR1298_i: acetyl-CoA:oxaloacetate C-acetyltransferase (thioester-hydrolysing) | H2O + acetyl-CoA(4-) + oxaloacetate <=> H(+) + CoA + citrate | intracellular | 2.3.3.1, 2.3.3.3, 4.1.3.7 | CS or ACLY | -
MNXR443_i: citrate hydro-lyase (cis-aconitate-forming) | H2O + cis-aconitate(3-) <=> citrate | intracellular | 4.2.1.3, 4.2.1.4 | ACO2 or ACO1 | -
MNXR3464_i: (S)-malate:NAD+ oxidoreductase | H(+) + NADH(2-) + oxaloacetate <=> NAD(+) + (S)-malate | intracellular | 1.1.1.299, 1.1.1.37, 1.1.1.38 | MDH1 or MDH2 | -
MNXR2338_i: (S)-malate hydro-lyase (fumarate-forming) | H2O + fumarate(2-) <=> (S)-malate | intracellular | 4.2.1.2 | FH | -
MNXR60456_i: enzyme N6-(dihydrolipoyl)lysine:NAD+ oxidoreductase | H(+) + NADH(2-) + Enzyme N6-(lipoyl)lysine <=> dihydrolipoylprotein + NAD(+) | intracellular | 1.8.1.4 | DLD or DLST or OGDH or OGDHL | -
MNXR4383_i: ATP:oxaloacetate carboxy-lyase (transphosphorylating;phosphoenolpyruvate-forming) | CO(2) + ADP + phosphoenolpyruvate <=> ATP + oxaloacetate | intracellular | 4.1.1.49 | PCK1 or PCK2 | -
MNXR35686_i: Succinate:ubiquinone oxidoreductase | succinate(2-) + Ubiquinone <=> Ubiquinol + fumarate(2-) | intracellular | 1.3.5.1 | SDHB or SDHA or SDHC or SDHD | -
MNXR35657_i: Isocitrate:NADP+ oxidoreductase | H(+) + oxalatosuccinate(3-) + NADPH <=> NADP(+) + isocitrate(3-) | intracellular | 1.1.1.42 | IDH1 or IDH2 or IDH3B or IDH3A or IDH3G | -
MNXR30609_i: isocitrate hydro-lyase (cis-aconitate-forming) | H2O + cis-aconitate(3-) <=> isocitrate(3-) | intracellular | 4.2.1.3 | ACO2 or ACO1 | -

Genes: PDHB, PDHA1, DLAT, DLD, DLST, OGDH, OGDHL, PCK1, PCK2, SUCLG1, SUCLG2, SUCLA2, IDH1, IDH2, IDH3B, IDH3A, IDH3G, ACLY, CS, SDHB, SDHA, SDHC, SDHD, FH, ACO2, ACO1, MDH1, MDH2, PC, PDHX